# Pedobacter sp. P26

Carbohydrate-active enzymes of this genome, by CAZy family (locus or protein name [GenBank protein]).
Taxonomy ID: 3423956
Lineage: cellular organisms; Bacteria; Pseudomonadati; FCB group; Bacteroidota/Chlorobiota group; Bacteroidota; Sphingobacteriia; Sphingobacteriales; Sphingobacteriaceae; Pedobacter; unclassified Pedobacter
Glycoside Hydrolases (GH) in 209 proteins; GlycosylTransferases (GT) in 58 proteins; Polysaccharide Lyases (PL) in 6 proteins; Carbohydrate Esterases (CE) in 20 proteins; Carbohydrate-Binding Modules (CBM) in 34 proteins

GH1 (1): ACQ86H_05225 [XUL11580.1]
GH2 (17): ACQ86H_28210 [XUL10385.1]; ACQ86H_15230 [XUL08063.1]; ACQ86H_17605 [XUL08489.1]; ACQ86H_23140 (GalB) [XUL09479.1]; ACQ86H_08370 [XUL12138.1]; ACQ86H_16485 (fragment) [XUL13408.1]; ACQ86H_18760 [XUL13422.1]; ACQ86H_22260 [XUL09336.1]; ACQ86H_09815 [XUL12407.1]; ACQ86H_18025 [XUL08566.1]; ACQ86H_15140 [XUL08045.1]; ACQ86H_13320 [XUL13037.1]; ACQ86H_10730 [XUL12575.1]; ACQ86H_29495 [XUL10622.1]; ACQ86H_17590 [XUL08486.1]; ACQ86H_08040 [XUL12077.1]; ACQ86H_09540 [XUL12356.1]
GH2+CBM57+CBM97 (1): ACQ86H_15340 [XUL08082.1]
GH3 (6): ACQ86H_06860 (BglX) [XUL11873.1]; ACQ86H_06495 [XUL11804.1]; ACQ86H_17580 [XUL08484.1]; ACQ86H_02785 (fragment) [XUL11151.1]; ACQ86H_22835 [XUL09429.1]; ACQ86H_02790 (fragment) [XUL11152.1]
GH5 (6): ACQ86H_29480 (fragment) [XUL10619.1]; ACQ86H_23935 (fragment) [XUL09623.1]; ACQ86H_23920 (fragment) [XUL09620.1]; ACQ86H_22275 (fragment) [XUL09338.1]; ACQ86H_23925 (fragment) [XUL09621.1]; ACQ86H_04480 (fragment) [XUL11443.1]
GH5+CBM6 (1): ACQ86H_04485 (fragment) [XUL11444.1]
GH9 (1): ACQ86H_06275 (fragment) [XUL13329.1]
GH10 (3): ACQ86H_22825 (fragment) [XUL09428.1]; ACQ86H_22820 (fragment) [XUL13451.1]; ACQ86H_21940 [XUL09277.1]
GH11 (1): ACQ86H_28160 [XUL10378.1]
GH13 (8): ACQ86H_25345 (fragment) [XUL09868.1]; ACQ86H_25325 (fragment) [XUL13472.1]; ACQ86H_25340 (fragment) [XUL09867.1]; ACQ86H_09315 [XUL12315.1]; ACQ86H_06340 (fragment) [XUL11777.1]; ACQ86H_11820 [XUL12764.1]; ACQ86H_25360 [XUL09871.1]; ACQ86H_06345 (fragment) [XUL11778.1]
GH16 (3): ACQ86H_28975 (fragment) [XUL10525.1]; ACQ86H_03700 [XUL11301.1]; ACQ86H_17495 [XUL08469.1]
GH16+CBM16 (1): ACQ86H_08520 [XUL12165.1]
GH18 (1): ACQ86H_03710 [XUL11303.1]
GH18+CE4+GT2 (1): ACQ86H_26440 [XUL10067.1]
GH20 (3): ACQ86H_07800 [XUL12034.1]; ACQ86H_25170 [XUL09835.1]; ACQ86H_12315 [XUL12854.1]
GH23 (1): ACQ86H_24960 [XUL09798.1]
GH23+CBM50+CBM50 (1): ACQ86H_02560 [XUL11115.1]
GH25 (1): ACQ86H_10400 [XUL12513.1]
GH26 (3): ACQ86H_23910 (fragment) [XUL09618.1]; ACQ86H_23905 (fragment) [XUL09617.1]; ACQ86H_23930 [XUL09622.1]
GH28 (5): ACQ86H_09560 (fragment) [XUL12359.1]; ACQ86H_16780 [XUL08341.1]; ACQ86H_09565 (fragment) [XUL12360.1]; ACQ86H_15350 [XUL08084.1]; ACQ86H_01255 [XUL10892.1]
GH29 (11): ACQ86H_08500 (fragment) [XUL12161.1]; ACQ86H_06520 (fragment) [XUL11809.1]; ACQ86H_23995 [XUL09635.1]; ACQ86H_26255 [XUL10032.1]; ACQ86H_13660 [XUL13096.1]; ACQ86H_28220 [XUL10387.1]; ACQ86H_08990 [XUL12255.1]; ACQ86H_19740 [XUL08878.1]; ACQ86H_06515 (fragment) [XUL11808.1]; ACQ86H_06490 [XUL11803.1]; ACQ86H_20035 [XUL08932.1]
GH30 (5): ACQ86H_24035 [XUL09642.1]; ACQ86H_16975 (fragment) [XUL08375.1]; ACQ86H_26740 [XUL10118.1]; ACQ86H_16970 (fragment) [XUL13412.1]; ACQ86H_04475 [XUL11442.1]
GH31 (3): ACQ86H_21845 [XUL09259.1]; ACQ86H_23035 (fragment) [XUL09461.1]; ACQ86H_23030 (fragment) [XUL09460.1]
GH32 (3): ACQ86H_03200 [XUL11221.1]; ACQ86H_19800 [XUL08889.1]; ACQ86H_19790 [XUL08887.1]
GH32+CBM38+GH32 (1): ACQ86H_19795 [XUL08888.1]
GH33 (3): ACQ86H_15205 (fragment) [XUL08058.1]; ACQ86H_12430 [XUL12877.1]; ACQ86H_15200 (fragment) [XUL08057.1]
GH35 (2): ACQ86H_11370 [XUL12688.1]; ACQ86H_16965 [XUL08374.1]
GH36 (3): ACQ86H_13950 [XUL13149.1]; ACQ86H_11145 [XUL12646.1]; ACQ86H_13940 [XUL13147.1]
GH39 (1): ACQ86H_09570 [XUL12361.1]
GH43 (13): ACQ86H_06870 [XUL11874.1]; ACQ86H_22900 [XUL09439.1]; ACQ86H_08515 [XUL12164.1]; ACQ86H_15250 [XUL08067.1]; ACQ86H_22280 [XUL09339.1]; ACQ86H_22285 [XUL09340.1]; ACQ86H_09490 [XUL12346.1]; ACQ86H_23085 (fragment) [XUL09470.1]; ACQ86H_10385 (fragment) [XUL12510.1]; ACQ86H_23080 (fragment) [XUL09469.1]; ACQ86H_16435 (fragment) [XUL08282.1]; ACQ86H_11365 [XUL12687.1]; ACQ86H_22910 (fragment) [XUL13454.1]
GH43+CBM32 (1): ACQ86H_22985 [XUL09453.1]
GH43+CBM6 (2): ACQ86H_22920 [XUL09441.1]; ACQ86H_22845 [XUL09430.1]
GH43+CBM91 (7): ACQ86H_21920 [XUL09273.1]; ACQ86H_22890 (fragment) [XUL09437.1]; ACQ86H_22255 [XUL09335.1]; ACQ86H_01240 [XUL10890.1]; ACQ86H_23985 [XUL09633.1]; ACQ86H_20180 [XUL08960.1]; ACQ86H_23990 [XUL09634.1]
GH43+GH43 (1): ACQ86H_11350 [XUL12684.1]
GH51 (6): ACQ86H_09495 [XUL12347.1]; ACQ86H_29465 (fragment) [XUL10618.1]; ACQ86H_09505 (fragment) [XUL12349.1]; ACQ86H_24405 [XUL09708.1]; ACQ86H_29460 (fragment) [XUL10617.1]; ACQ86H_09500 (fragment) [XUL12348.1]
GH53 (1): ACQ86H_10720 [XUL12573.1]
GH65 (2): ACQ86H_14895 [XUL08001.1]; ACQ86H_25350 [XUL09869.1]
GH67 (2): ACQ86H_22855 (fragment) [XUL13453.1]; ACQ86H_22860 (fragment) [XUL09431.1]
GH73+CBM50 (2): ACQ86H_00265 [XUL10709.1]; ACQ86H_00270 [XUL10710.1]
GH76 (2): ACQ86H_20045 (fragment) [XUL08934.1]; ACQ86H_20065 [XUL08938.1]
GH77 (1): ACQ86H_06350 (MalQ) [XUL11779.1]
GH78 (6): ACQ86H_21755 [XUL09245.1]; ACQ86H_15155 (fragment) [XUL08048.1]; ACQ86H_15215 [XUL08060.1]; ACQ86H_15150 (fragment) [XUL08047.1]; ACQ86H_15165 [XUL08050.1]; ACQ86H_10565 [XUL12543.1]
GH88 (1): ACQ86H_17600 [XUL08488.1]
GH89 (1): ACQ86H_16830 [XUL08349.1]
GH92 (9): ACQ86H_15505 [XUL08113.1]; ACQ86H_05410 [XUL11613.1]; ACQ86H_05370 [XUL11605.1]; ACQ86H_22565 [XUL09389.1]; ACQ86H_20060 (fragment) [XUL08937.1]; ACQ86H_22175 [XUL09320.1]; ACQ86H_16835 [XUL08350.1]; ACQ86H_20055 (fragment) [XUL08936.1]; ACQ86H_28215 [XUL10386.1]
GH95 (5): ACQ86H_15510 [XUL08114.1]; ACQ86H_15345 [XUL08083.1]; ACQ86H_08365 [XUL12137.1]; ACQ86H_13955 [XUL13150.1]; ACQ86H_22875 [XUL09434.1]
GH97 (7): ACQ86H_22925 (fragment) [XUL09442.1]; ACQ86H_06400 (fragment) [XUL13330.1]; ACQ86H_06395 (fragment) [XUL11787.1]; ACQ86H_22865 [XUL09432.1]; ACQ86H_17620 [XUL08492.1]; ACQ86H_23980 (fragment) [XUL09632.1]; ACQ86H_22930 (fragment) [XUL09443.1]
GH105 (5): ACQ86H_09545 [XUL12357.1]; ACQ86H_17490 [XUL08468.1]; ACQ86H_20135 [XUL08951.1]; ACQ86H_08390 [XUL12141.1]; ACQ86H_11355 [XUL12685.1]
GH106 (2): ACQ86H_09555 [XUL12358.1]; ACQ86H_15095 [XUL08036.1]
GH109 (1): ACQ86H_11280 [XUL12671.1]
GH115 (1): ACQ86H_22770 [XUL09419.1]
GH127 (3): ACQ86H_22940 (fragment) [XUL09445.1]; ACQ86H_22935 (fragment) [XUL09444.1]; ACQ86H_15090 (fragment) [XUL08035.1]
GH130 (4): ACQ86H_23895 (fragment) [XUL09615.1]; ACQ86H_23890 (fragment) [XUL09614.1]; ACQ86H_05320 [XUL11596.1]; ACQ86H_01460 [XUL10928.1]
GH137 (1): ACQ86H_15145 [XUL08046.1]
GH138 (1): ACQ86H_15360 [XUL08086.1]
GH139 (2): ACQ86H_15060 (fragment) [XUL13396.1]; ACQ86H_15065 (fragment) [XUL08032.1]
GH140 (1): ACQ86H_15255 [XUL08068.1]
GH141 (3): ACQ86H_15180 (fragment) [XUL08053.1]; ACQ86H_15185 (fragment) [XUL08054.1]; ACQ86H_02280 [XUL11070.1]
GH142 (1): ACQ86H_15355 [XUL08085.1]
GH143 (2): ACQ86H_15240 (fragment) [XUL08065.1]; ACQ86H_15245 (fragment) [XUL08066.1]
GH144 (1): ACQ86H_06880 [XUL11876.1]
GH146 (4): ACQ86H_22990 [XUL09454.1]; ACQ86H_06890 [XUL11877.1]; ACQ86H_22870 [XUL09433.1]; ACQ86H_09485 (fragment) [XUL13353.1]
GH147 (1): ACQ86H_10725 [XUL12574.1]
GH154 (1): ACQ86H_11360 [XUL12686.1]
GH171 (1): ACQ86H_09070 [XUL12270.1]
GH177 (1): ACQ86H_09335 [XUL12319.1]
GHnc (3): ACQ86H_04770 (fragment) [XUL11497.1]; ACQ86H_04765 (fragment) [XUL11496.1]; ACQ86H_14915 [XUL08005.1]
GT1 (1): ACQ86H_01810 [XUL10988.1]
GT2 (23): ACQ86H_02025 [XUL11026.1]; ACQ86H_26290 [XUL10039.1]; ACQ86H_02165 (fragment) [XUL11051.1]; ACQ86H_11725 [XUL12750.1]; ACQ86H_13350 [XUL13041.1]; ACQ86H_02085 [XUL11036.1]; ACQ86H_02000 (fragment) [XUL11022.1]; ACQ86H_03620 [XUL11288.1]; ACQ86H_24630 [XUL09737.1]; ACQ86H_02140 [XUL11046.1]; ACQ86H_02030 (fragment) [XUL11027.1]; ACQ86H_02090 [XUL11037.1]; ACQ86H_20265 [XUL08973.1]; ACQ86H_27360 (fragment) [XUL10232.1]; ACQ86H_02035 (fragment) [XUL11028.1]; ACQ86H_26760 [XUL10120.1]; ACQ86H_01935 (fragment) [XUL11009.1]; ACQ86H_02065 (fragment) [XUL11033.1]; ACQ86H_24425 [XUL09711.1]; ACQ86H_27405 [XUL10240.1]; ACQ86H_10285 (fragment) [XUL12492.1]; ACQ86H_02005 (fragment) [XUL11023.1]; ACQ86H_02160 (fragment) [XUL11050.1]
GT4 (14): ACQ86H_24995 (BshA) [XUL09805.1]; ACQ86H_27375 (fragment) [XUL10235.1]; ACQ86H_02265 (fragment) [XUL11067.1]; ACQ86H_14615 [XUL13267.1]; ACQ86H_21005 [XUL09111.1]; ACQ86H_26280 [XUL10037.1]; ACQ86H_02240 [XUL11062.1]; ACQ86H_02275 (fragment) [XUL11069.1]; ACQ86H_02260 (fragment) [XUL11066.1]; ACQ86H_27400 [XUL10239.1]; ACQ86H_26110 [XUL10008.1]; ACQ86H_01955 (fragment) [XUL11013.1]; ACQ86H_02270 (fragment) [XUL11068.1]; ACQ86H_27385 (fragment) [XUL10237.1]
GT5 (2): ACQ86H_19395 [XUL08816.1]; ACQ86H_27490 (fragment) [XUL10256.1]
GT8 (1): ACQ86H_01995 [XUL11021.1]
GT11 (1): ACQ86H_01970 (fragment) [XUL11016.1]
GT20 (1): ACQ86H_19380 [XUL08815.1]
GT28 (1): ACQ86H_22075 (MurG) [XUL09303.1]
GT51 (4): ACQ86H_00105 [XUL10679.1]; ACQ86H_14230 [XUL13198.1]; ACQ86H_03535 [XUL11274.1]; ACQ86H_16560 (fragment) [XUL08301.1]
GT119 (2): ACQ86H_21335 (RodA) [XUL09169.1]; ACQ86H_22085 [XUL09305.1]
GT126 (1): ACQ86H_02080 (fragment) [XUL11035.1]
GTnc (6): ACQ86H_00485 [XUL10748.1]; ACQ86H_02170 [XUL11052.1]; ACQ86H_19080 [XUL08761.1]; ACQ86H_02255 [XUL11065.1]; ACQ86H_20645 [XUL09042.1]; ACQ86H_10280 (fragment) [XUL12491.1]
PL1 (1): ACQ86H_15265 [XUL08070.1]
PL9 (1): ACQ86H_18995 (fragment) [XUL08747.1]
PL10 (1): ACQ86H_01265 (PelA) [XUL10893.1]
PL11 (1): ACQ86H_09515 [XUL12351.1]
PL33 (2): ACQ86H_14870 (fragment) [XUL07997.1]; ACQ86H_14875 (fragment) [XUL07998.1]
CE4 (1): ACQ86H_05250 (fragment) [XUL11585.1]
CE6 (1): ACQ86H_22905 [XUL09440.1]
CE8 (2): ACQ86H_01315 [XUL10901.1]; ACQ86H_01250 (fragment) [XUL13508.1]
CE9 (1): ACQ86H_02665 (NagA) [XUL11130.1]
CE11 (1): ACQ86H_28755 [XUL10484.1]
CE12 (5): ACQ86H_01235 [XUL10889.1]; ACQ86H_01305 (fragment) [XUL10899.1]; ACQ86H_09520 [XUL12352.1]; ACQ86H_01310 (fragment) [XUL10900.1]; ACQ86H_09470 (fragment) [XUL12344.1]
CE14 (1): ACQ86H_07950 (Bshb1) [XUL12062.1]
CE15 (1): ACQ86H_17460 [XUL08462.1]
CE19 (1): ACQ86H_15195 [XUL08056.1]
CE20 (5): ACQ86H_11445 (fragment) [XUL12700.1]; ACQ86H_15070 [XUL08033.1]; ACQ86H_22785 (fragment) [XUL09422.1]; ACQ86H_22795 (fragment) [XUL09424.1]; ACQ86H_15235 [XUL08064.1]
CBM6 (1): ACQ86H_24000 (fragment) [XUL09636.1]
CBM13 (1): ACQ86H_23090 [XUL09471.1]
CBM13+GH43 (1): ACQ86H_20150 [XUL08954.1]
CBM32 (4): ACQ86H_25405 [XUL09879.1]; ACQ86H_06865 (fragment) [XUL13335.1]; ACQ86H_25450 [XUL13474.1]; ACQ86H_05380 [XUL11607.1]
CBM32+CBM32 (1): ACQ86H_04715 [XUL11486.1]
CBM48+GH13 (3): ACQ86H_21840 (GlgB) [XUL09258.1]; ACQ86H_06335 (TreZ) [XUL11776.1]; ACQ86H_25330 (fragment) [XUL09865.1]
CBM50+CBM50+CBM50+CBM50+CBM50 (1): ACQ86H_11620 [XUL12730.1]
CBM66 (1): ACQ86H_11450 [XUL12701.1]
CBM91 (1): ACQ86H_22895 (fragment) [XUL09438.1]
CBM92 (1): ACQ86H_17450 [XUL08460.1]
CBMnc (1): ACQ86H_16635 [XUL08315.1]